Pentose phosphate pathway - Candidatus Nitrohelix vancouverensis
KEGG pathway nva00030
Organism: Candidatus Nitrohelix vancouverensis (Prokaryotes > Bacteria > Nitrospinota > Nitrohelix)
Derived from the reference map by orthology, which does not show that the pathway is active here.
Only part of this genome's gene assignments is listed here.
Class: Metabolism > Carbohydrate metabolism

[Reactions]
D-Ribulose 5-phosphate <=> D-Xylulose 5-phosphate (R01529, EC 5.1.3.1). Catalysed by ribulose-phosphate 3-epimerase: G3M78_10485.
D-Ribulose 5-phosphate <=> D-Ribose 5-phosphate. D-Ribose 5-phosphate <=> D-Ribulose 5-phosphate (R01056, EC 5.3.1.6). Catalysed by ribose 5-phosphate isomerase B: rpiB (G3M78_11180).
D-Fructose 1,6-bisphosphate => D-Fructose 6-phosphate. D-Fructose 1,6-bisphosphate + H2O <=> D-Fructose 6-phosphate + Orthophosphate (R00762, EC 3.1.3.11). Catalysed by fructose-1,6-bisphosphatase I: fbp (G3M78_10820).
alpha-D-Ribose 1-phosphate <=> D-Ribose 5-phosphate (R01057, EC 5.4.2.2). Catalysed by phosphomannomutase / phosphoglucomutase: G3M78_06170.

[Modules complete in this genome]
Pentose phosphate pathway, non-oxidative phase, fructose-6P => ribose-5P (M00007)
